Thiamine metabolism in Pseudomonas putida NB2011
Subsystem of AGORA2 Pseudomonas putida NB2011, a genome-scale metabolic model of Pseudomonas putida NB2011, version 2.01. It holds 13 reactions and 15 genes.
Reactions are grouped by the subsystem they have in other AGORA2 strains.

reaction | equation | compartment | EC | gene rule | PMID
AHMMPS: 4-amino-5-hydroxymethyl-2-methylpyrimidine synthetase | 5-amino-1-(5-phospho-D-ribosyl)imidazole + H2O => 4-Amino-5-hydroxymethyl-2-methylpyrimidine + glycolaldehyde + 0.5 O2 + phosphate | cytoplasm | - | L321_RS22235 | -
HMPK1: hydroxymethylpyrimidine kinase (ATP) | 4-Amino-5-hydroxymethyl-2-methylpyrimidine + ATP => 4-Amino-2-methyl-5-phosphomethylpyrimidine + ADP + H+ | cytoplasm | 2.7.1.49 | L321_RS12940 | -
PMPK: phosphomethylpyrimidine kinase | 4-Amino-2-methyl-5-phosphomethylpyrimidine + ATP => 2-Methyl-4-amino-5-hydroxymethylpyrimidine diphosphate + ADP | cytoplasm | 2.7.4.7 | 1330531.3.2557_18.peg | -
TMPPP: thiamine-phosphate diphosphorylase | 2-Methyl-4-amino-5-hydroxymethylpyrimidine diphosphate + 4-Methyl-5-(2-phosphoethyl)-thiazole + H+ => Diphosphate + Thiamin monophosphate | cytoplasm | 2.5.1.3 | L321_RS12935 | -
TMPK: thiamine-phosphate kinase | ATP + Thiamin monophosphate => ADP + Thiamine diphosphate | cytoplasm | 2.7.4.16 | L321_RS12630 | -
TMPPP_1: Thiamine-phosphate diphosphorylase | 2-Methyl-4-amino-5-hydroxymethylpyrimidine diphosphate + 4-Methyl-5-[2-(phosphonooxy)ethyl]-1,3-thiazole-2-carboxylate + 2 H+ <=> CO2 + Diphosphate + Thiamin monophosphate | cytoplasm | - | 1330531.3.2556_5.peg | -
AMPMS2: 4-amino-2-methyl-5-phosphomethylpyrimidine synthetase | 5-amino-1-(5-phospho-D-ribosyl)imidazole + H2O + NAD+ => 4-Amino-2-methyl-5-phosphomethylpyrimidine + 2 Formate + 3 H+ + NADH | cytoplasm | - | - | -
AMPMS3: 4-amino-2-methyl-5-phosphomethylpyrimidine synthetase | 5-amino-1-(5-phospho-D-ribosyl)imidazole + S-Adenosyl-L-methionine => 4-Amino-2-methyl-5-phosphomethylpyrimidine + carbon monoxide + 5-Deoxyadenosine + Formate + 2 H+ + L-methionine | cytoplasm | - | 1330531.3.4420_16.peg | -
GLYO: Glycine oxidase | Glycine + O2 => Hydrogen peroxide + Iminoglycine | cytoplasm | 1.4.3.19 | 1330531.3.1942.peg | -
DXYTST: Thiazole synthase | 1-deoxy-D-xylulose 5-phosphate + Iminoglycine + Thiocarboxy-[ThiS protein] <=> 2-[(2R,5Z)-2-Carboxy-4-methylthiazol-5(2H)-ylidene]ethyl phosphate + 2 H2O + H+ + [ThiS protein] | cytoplasm | - | 1330531.3.2395.peg | -
GLYO1: Glycine oxidase | Glycine + H2O + O2 => glyoxylate + Hydrogen peroxide + Ammonium | cytoplasm | 1.4.3.19, 1.4.3.3 | L321_RS09765 | -
THII: tRNA uracil 4-sulfurtransferase | Adenylyl-[ThiS protein] + S-sulfanylcysteine-[IscS protein] + NADPH <=> AMP + HS-[IscS protein] + NADP+ + Thiocarboxy-[ThiS protein] | cytoplasm | - | 1330531.3.4553_21.peg | -
THZPSN: thiazole phosphate synthesis | ATP + L-cysteine + 1-deoxy-D-xylulose 5-phosphate + L-tyrosine => 4-Hydroxy-benzyl alcohol + 4-Methyl-5-(2-phosphoethyl)-thiazole + L-alanine + AMP + CO2 + H2O + H+ + Diphosphate | cytoplasm | - | L321_RS12145 and unknown genes and (L321_RS13990 or L321_RS00875) and unknown gene and L321_RS12150 | -

Genes: L321_RS22235, 1330531.3.4420_16.peg, 1330531.3.2395.peg, 1330531.3.1942.peg, L321_RS09765, L321_RS12940, 1330531.3.2557_18.peg, 1330531.3.4553_21.peg, L321_RS12145, L321_RS13990, L321_RS00875, L321_RS12150, L321_RS12630, L321_RS12935, 1330531.3.2556_5.peg